Gene set: GLYCOSYLTRANSFERASES_GT16
Species: Gossypium arboreum
Database: PlantGSEA
Description: GT16 GlycosylTransferases

Genes (2):
Cotton_A_03703, Cotton_A_32056
